Organism: Enterocloster bolteae ATCC BAA-613, genome GCF_002234575.2 (Clostridia); 10 of 11 orthologous groups of one pathway present.

- IlvA, Threonine deaminase (COG1171; EC 4.3.1.19): CGC65_RS15520 (WP_002564304.1, 410 aa), CGC65_RS19595 (WP_002565087.1, 398 aa), CGC65_RS20600 (WP_002569608.1, 402 aa)
- IlvB, Acetolactate synthase large subunit (COG0028; EC 2.2.1.6): CGC65_RS04645 (WP_002568087.1, 560 aa), CGC65_RS06255 (WP_002567777.1, 626 aa), CGC65_RS26330 (WP_002566554.1, 668 aa)
- IlvH, Acetolactate synthase small subunit (COG0440; EC 2.2.1.6): CGC65_RS10865 (WP_002569358.1, 167 aa)
- IlvC, Ketol-acid reductoisomerase (COG0059; EC 1.1.1.86): CGC65_RS10870 (WP_002569357.1, 336 aa)
- IlvD, Dihydroxyacid dehydratase (COG0129; EC 4.2.1.9): CGC65_RS02705 (WP_002566125.1, 573 aa), CGC65_RS04640 (WP_002568088.1, 554 aa), CGC65_RS22155 (WP_007036103.1, 547 aa), CGC65_RS26175 (WP_002566524.1, 552 aa)
- LeuA, Isopropylmalate synthase (COG0119; EC 2.3.3.13): CGC65_RS03425 (WP_002568330.1, 555 aa), CGC65_RS13165 (WP_002567344.1, 533 aa)
- LeuC, 3-isopropylmalate dehydratase large subunit (COG0065; EC 4.2.1.33): CGC65_RS10880 (WP_002569355.1, 420 aa), CGC65_RS19865 (WP_002565140.1, 432 aa)
- LeuD, 3-isopropylmalate dehydratase small subunit (COG0066; EC 4.2.1.33): CGC65_RS10885 (WP_002569354.1, 161 aa), CGC65_RS19860 (WP_002565139.1, 171 aa)
- IlvE, Branched-chain amino acid aminotransferase (COG0115; EC 2.6.1.42): CGC65_RS03110 (WP_080548717.1, 346 aa), CGC65_RS21995 (WP_002568473.1, 280 aa)
- AspB, Alanine aminotransferase (COG0436; EC 2.6.1.2): CGC65_RS06805 (WP_002565431.1, 406 aa), CGC65_RS11110 (WP_002566944.1, 393 aa), CGC65_RS12190 (WP_002567154.1, 397 aa), CGC65_RS27010 (WP_002566684.1, 390 aa), CGC65_RS28230 (WP_002566921.1, 392 aa)
Not found in this genome: TyrB (COG1448)

Pathway or system: Isoleucine, leucine, valine biosynthesis.
